Pathway: Riboflavin metabolism - Macrococcus brunensis
KEGG pathway mbru00740
Organism: Macrococcus brunensis (Prokaryotes > Bacteria > Bacilli > Macrococcus)
Derived from the reference map by orthology, which does not show that the pathway is active here.
Class: Metabolism > Metabolism of cofactors and vitamins

## Riboflavin biosynthesis, plants and bacteria, GTP => riboflavin/FMN/FAD (module M00125, complete in this genome)
(1) GTP => 2,5-Diamino-6-(5-phospho-D-ribosylamino)pyrimidin-4(3H)-one. GTP + 4 H2O <=> Formate + 2,5-Diamino-6-(5-phospho-D-ribosylamino)pyrimidin-4(3H)-one + 2 Orthophosphate (R00425, EC 3.5.4.25). Catalysed by 3,4-dihydroxy 2-butanone 4-phosphate synthase / GTP cyclohydrolase II: ribB (MGG13_08230).
(2) 2,5-Diamino-6-(5-phospho-D-ribosylamino)pyrimidin-4(3H)-one => 5-Amino-6-(5'-phosphoribosylamino)uracil. 2,5-Diamino-6-(5-phospho-D-ribosylamino)pyrimidin-4(3H)-one + H2O <=> 5-Amino-6-(5'-phosphoribosylamino)uracil + Ammonia (R03459, EC 3.5.4.26). Catalysed by diaminohydroxyphosphoribosylaminopyrimidine deaminase / 5-amino-6-(5-phosphoribosylamino)uracil reductase: ribD (MGG13_08240).
(3) 5-Amino-6-(5'-phosphoribosylamino)uracil => 5-Amino-6-(5'-phospho-D-ribitylamino)uracil. 5-Amino-6-(5'-phospho-D-ribitylamino)uracil + NADP+ <=> 5-Amino-6-(5'-phosphoribosylamino)uracil + NADPH + H+ (R03458, EC 1.1.1.193). Catalysed by diaminohydroxyphosphoribosylaminopyrimidine deaminase / 5-amino-6-(5-phosphoribosylamino)uracil reductase: ribD.
(4) 5-Amino-6-(5'-phospho-D-ribitylamino)uracil => 5-Amino-6-(1-D-ribitylamino)uracil. 5-Amino-6-(5'-phospho-D-ribitylamino)uracil + H2O <=> 5-Amino-6-(1-D-ribitylamino)uracil + Orthophosphate (R07280, EC 3.1.3.104). Catalysed by 5-amino-6-(5-phospho-D-ribitylamino)uracil phosphatase: MGG13_03745.
(5) New starting compound: D-Ribulose 5-phosphate => L-3,4-Dihydroxybutan-2-one 4-phosphate. D-Ribulose 5-phosphate <=> L-3,4-Dihydroxybutan-2-one 4-phosphate + Formate (R07281, EC 4.1.99.12). Catalysed by 3,4-dihydroxy 2-butanone 4-phosphate synthase / GTP cyclohydrolase II: ribB.
(6) 5-Amino-6-(1-D-ribitylamino)uracil + L-3,4-Dihydroxybutan-2-one 4-phosphate => 6,7-Dimethyl-8-(D-ribityl)lumazine. 5-Amino-6-(1-D-ribitylamino)uracil + L-3,4-Dihydroxybutan-2-one 4-phosphate <=> 6,7-Dimethyl-8-(D-ribityl)lumazine + 2 H2O + Orthophosphate (R04457, EC 2.5.1.78). Catalysed by 6,7-dimethyl-8-ribityllumazine synthase: ribE (MGG13_08225).
(7) 6,7-Dimethyl-8-(D-ribityl)lumazine => Riboflavin. 2 6,7-Dimethyl-8-(D-ribityl)lumazine <=> Riboflavin + 5-Amino-6-(1-D-ribitylamino)uracil (R00066, EC 2.5.1.9). Catalysed by riboflavin synthase: MGG13_08235.
(8) Riboflavin => FMN. ATP + Riboflavin <=> ADP + FMN (R00549, EC 2.7.1.26). Catalysed by riboflavin kinase / FMN adenylyltransferase: MGG13_05255.
(9) FMN => FAD. ATP + FMN <=> Diphosphate + FAD (R00161, EC 2.7.7.2). Catalysed by riboflavin kinase / FMN adenylyltransferase: MGG13_05255.

## Further reactions
* FMN => Reduced FMN. Reduced FMN + NADP+ <=> FMN + NADPH + H+ (R05706, EC 1.5.1.38). Catalysed by FMN reductase (NADPH): nfsA (MGG13_08730).
* Dimethylallyl diphosphate => Dimethylallyl phosphate. Dimethylallyl diphosphate + H2O <=> Dimethylallyl phosphate + Orthophosphate (R12896, EC 3.6.1.-). Catalysed by ADP-ribose diphosphatase: MGG13_06615.
* Prenol => Dimethylallyl phosphate. Prenol + ATP <=> Dimethylallyl phosphate + ADP (R12897, EC 2.7.1.-). Catalysed by hydroxyethylthiazole kinase: thiM (MGG13_09845).

## Modules complete in this genome
* Riboflavin biosynthesis, plants and bacteria, GTP => riboflavin/FMN/FAD (M00125)
